Organism: Chenggangzhangella methanolivorans CHL1, genome GCF_019797865.1 (Alphaproteobacteria); 4 of 10 orthologous groups of one pathway present.

- ThrA, Homoserine dehydrogenase (COG0460; EC 1.1.1.3): K6K41_RS11345 (WP_261405127.1, 172 aa), K6K41_RS11350 (WP_261405128.1, 153 aa)
  (1) L-homoserine + NAD(+) = L-aspartate 4-semialdehyde + NADH + H(+). (2) L-homoserine + NADP(+) = L-aspartate 4-semialdehyde + NADPH + H(+)
- MetC, Cystathionine gamma-synthase (COG0626; EC 2.5.1.48): K6K41_RS02660 (WP_261403783.1, 392 aa), K6K41_RS05835 (WP_261404280.1, 399 aa)
  O-succinyl-L-homoserine + L-cysteine = L,L-cystathionine + succinate + H(+)
- MET2, Homoserine O-acetyltransferase (COG2021; EC 2.3.1.31): K6K41_RS12485 (WP_261405722.1, 388 aa), K6K41_RS20425 (WP_261402025.1, 351 aa)
  L-homoserine + acetyl-CoA = O-acetyl-L-homoserine + CoA
- MetK, S-adenosylmethionine synthetase (COG0192; EC 2.5.1.6): K6K41_RS16250 (WP_261401372.1, 390 aa)
  L-methionine + ATP + H2O = S-adenosyl-L-methionine + phosphate + diphosphate
Not found in this genome: MetA (COG1897), MET17 (COG2873), MetE (COG0620), MetH1 (COG0646), MetH2 (COG1410), MetK2 (COG1812)

Pathway or system: Methionine biosynthesis.
